RBL2: predicted functional interactions
Reactome functional interaction network. Organism: Homo sapiens.

- RBL2 has a predicted functional interaction (classifier score) with BANP (0.90), CBX3 (0.92), CCNE1 (0.94), CCNE2 (0.95), CCNT2 (0.88), CDK10 (0.89), CHD9 (0.91), EZH2 (0.96), HBP1 (0.97), RBBP8 (0.89), TCF7L2 (0.93), TFDP3 (0.91).